AGORA2 Campylobacter hyointestinalis subsp hyointestinalis LMG 9260, a genome-scale metabolic model of Campylobacter hyointestinalis subsp hyointestinalis LMG 9260: subsystems with one or two reactions

Benzoate degradation
- 2-Hydroxymuconate <-> 4-Oxalocrotonate in the cytosol. 4-oxalocrotonate tautomerase (EC 5.3.2.6), encoded by g.240203.CDS.614.
- 2-Carboxy-2,5-dihydro-5-oxofuran-2-acetate + proton -> 5-Oxo-4,5-dihydrofuran-2-acetate + Carbon dioxide in the cytosol. 4-carboxymuconolactone decarboxylase (EC 4.1.1.44), encoded by g.240203.CDS.211.

Aminobenzoate degradation
- 4-hydroxybenzoate + proton <-> Carbon dioxide + Phenol in the cytosol. 4 hydroxybenzoate carboxy lyase phenol forming, encoded by g.240203.CDS.1645.
- Benzamide + Water -> benzoate + Ammonium in the cytosol. Acylamide aminohydrolase (EC 3.5.1.4), encoded by g.240203.CDS.333 or g.240203.CDS.1291.

Beta-alanine metabolism
- 4-Aminobutanal + Water + Nicotinamide adenine dinucleotide -> 4-Aminobutanoate + 2 proton + Nicotinamide adenine dinucleotide - reduced in the cytosol. Aminobutyraldehyde Dehydrogenase (EC 1.2.1.-, 1.2.1.19, 1.2.1.3), encoded by g.240203.CDS.425.
- L-aspartate + proton -> beta-alanine + Carbon dioxide in the cytosol. Aspartate 1-Decarboxylase (EC 4.1.1.11, 4.1.1.15), encoded by g.240203.CDS.1769 or g.240203.CDS.744.

Butanoate metabolism
- crotonoyl-CoA(4-) + proton + Nicotinamide adenine dinucleotide - reduced <-> Butanoyl-CoA + Nicotinamide adenine dinucleotide in the cytosol. acyl-CoA dehydrogenase (butanoyl-CoA) (EC 1.3.8.1), encoded by g.240203.CDS.901.

Fatty acid oxidation
- acyl carrier protein + Acetyl-CoA <-> Acetyl-ACP + Coenzyme A in the cytosol. Acetyl Coenzyme A Acp Transacylase (EC 2.3.1.38), encoded by g.240203.CDS.191 and g.240203.CDS.1390.
- acyl carrier protein + Malonyl-CoA <-> Coenzyme A + Malonyl-[acyl-carrier protein] in the cytosol. Malonyl Coenzyme A-Acp Transacylase (EC 2.3.1.85), encoded by g.240203.CDS.449.

Glutathione metabolism
- L-cysteinylglycine + Water -> L-cysteine + Glycine in the cytosol. Alanyl Aminopeptidase (Cys-Gly) (EC 3.4.11.1, 3.4.11.2, 3.4.11.23, 3.4.13.-, 3.4.13.18), encoded by g.240203.CDS.1347 or g.240203.CDS.1832 or g.240203.CDS.283 or g.240203.CDS.1027.

Transport, extracellular
- Benzamide [extracellular space] <-> Benzamide [periplasm]. Benzamide diffusion extracellular to periplasm, no gene assigned.

Starch and sucrose metabolism
- CTP + D-Glucose 1-phosphate + proton <-> CDPglucose + Diphosphate in the cytosol. Glucose-1-phosphate cytidylyltransferase (EC 2.7.7.33), encoded by g.240203.CDS.1475.
- Acetyl-CoA + Maltose <-> Acetyl-maltose + Coenzyme A in the cytosol. maltose O-acetyltransferase (EC 2.3.1.79), encoded by g.240203.CDS.1770.

Nucleotide sugar metabolism
- dTTP + D-Glucose 1-phosphate + proton -> dTDP-glucose(2-) + Diphosphate in the cytosol. Glucose-1-Phosphate Thymidylyltransferase (EC 2.7.7.24), no gene assigned.
- dTDP-glucose(2-) -> dTDP-4-dehydro-6-deoxy-alpha-D-glucose(2-) + Water in the cytosol. DTDPglucose 4, 6-Dehydratase (EC 4.2.1.46), encoded by g.240203.CDS.1545 or g.240203.CDS.958.

tRNA Charging
- L-Glutamyl-tRNA(Glu) + proton + Nicotinamide adenine dinucleotide phosphate - reduced -> L-Glutamate 1-semialdehyde + Nicotinamide adenine dinucleotide phosphate + tRNA (Glu) in the cytosol. glutamyl-tRNA reductase (EC 1.2.1.70), encoded by g.240203.CDS.656.
- ATP + L-glutamate + tRNA (Glu) -> AMP + L-Glutamyl-tRNA(Glu) + Diphosphate in the cytosol. Glutamyl-tRNA synthetase (EC 6.1.1.17), encoded by g.240203.CDS.955.

Miscellaneous
- Carbon dioxide + Water <-> proton + Bicarbonate in the cytosol. Carboxylic Acid Dissociation (EC 4.2.1.1), encoded by g.240203.CDS.141.
- Hydrogen peroxide + methanol -> formaldehyde + 2 Water in the cytosol. Peroxidase (Multiple Substrates) (EC 1.11.1.21, 1.11.1.6, 1.11.1.7), encoded by g.240203.CDS.378.

Biosynthesis of siderophore group nonribosomal peptides
- Water + Isochorismate -> 2,3-Dihydro-2,3-dihydroxybenzoate + Pyruvate in the cytosol. isochorismatase (EC 3.3.2.1), encoded by g.240203.CDS.481.

Taurine and hypotaurine metabolism
- L-cysteate(1-) + proton -> Carbon dioxide + Taurine in the cytosol. 3-Sulfoalanine Carboxy-Lyase (EC 4.1.1.15, 4.1.1.29), encoded by g.240203.CDS.744.

Nitrogen metabolism
- proton + Nitrous oxide + Nicotinamide adenine dinucleotide - reduced -> Water + Nitrogen + Nicotinamide adenine dinucleotide in the cytosol. Nitrogen:(NAD) oxidoreductase (N2O-forming) (EC 1.7.2.4), encoded by g.240203.CDS.1371.

Oxidative phosphorylation
- Water + Diphosphate -> proton + 2 hydrogenphosphate in the cytosol. Inorganic Diphosphatase (EC 3.6.1.1), encoded by g.240203.CDS.1819.

Others
- Nicotinamide adenine dinucleotide phosphate + Protein dithiol <-> proton + Nicotinamide adenine dinucleotide phosphate - reduced + Protein disulfide in the cytosol. NADPH protein-disulfide oxidoreductase, encoded by g.240203.CDS.1339.
- Water + Peptide-L-methionine + Oxidized thioredoxin <-> Peptide-L-methionine (R)-S-oxide + Reduced thioredoxin in the cytosol. Peptide-methionine thioredoxin-disulfide S-oxidoreductase, encoded by g.240203.CDS.1488.

Vitamin A metabolism
- Nicotinamide adenine dinucleotide + All-trans-Retinol <-> proton + Nicotinamide adenine dinucleotide - reduced + All-trans-Retinal in the cytosol. Retinol Dehydrogenase (All-Trans) (EC 1.1.1.1, 1.1.1.105), encoded by g.240203.CDS.456.

Carbon fixation in photosynthetic organisms
- Water + Sedoheptulose 1,7-bisphosphate -> hydrogenphosphate + Sedoheptulose 7-phosphate in the cytosol. Sedoheptulose 1,7-bisphosphate 1-phosphohydrolase, encoded by g.240203.CDS.969.

Selenoamino acid metabolism
- Water + Se-Adenosylselenohomocysteine -> Adenosine + Selenohomocysteine in the cytosol. Se-Adenosylselenohomocysteine Hydrolase (EC 3.3.1.1), encoded by g.240203.CDS.481.
- ATP + Water + Selenide -> AMP + hydrogenphosphate + Selenophosphate in the cytosol. Selenophosphate Synthase (EC 2.7.9.3), encoded by g.240203.CDS.681.

Sulfur metabolism
- proton + Nicotinamide adenine dinucleotide phosphate - reduced + Oxidized thioredoxin <-> Nicotinamide adenine dinucleotide phosphate + Reduced thioredoxin in the cytosol. Thioredoxin reductase (EC 1.8.1.9), encoded by g.240203.CDS.88 or g.240203.CDS.526.
- 2 Reduced glutathione + thiosulfate(2-) <-> Oxidized glutathione + Hydrogen sulfide + Sulfite in the cytosol. Thiosulfate thiol sulfurtransferase, encoded by g.240203.CDS.1854 or g.240203.CDS.1768 or g.240203.CDS.175.

Unassigned
- Isocitrate + Nicotinamide adenine dinucleotide phosphate <-> oxalatosuccinate(3-) + proton + Nicotinamide adenine dinucleotide phosphate - reduced in the cytosol. Isocitrate:NADP+ Oxidoreductase (Decarboxylating) Ec:1.1.1.42, encoded by g.240203.CDS.729.
- oxalatosuccinate(3-) + proton -> 2-Oxoglutarate + Carbon dioxide in the cytosol. Oxalosuccinate:NADP+ Oxidoreductase (Decarboxylating) Ec:1.1.1.42, encoded by g.240203.CDS.729.

Bile acid synthesis
- Nicotinamide adenine dinucleotide + 5beta-cholestane-3alpha,7alpha,26-triol <-> proton + Nicotinamide adenine dinucleotide - reduced + 3alpha,7alpha-dihydroxy-5beta-cholestan-26-al in the cytosol. Alcohol Dehydrogenase Bile Acid Biosynthesis, encoded by g.240203.CDS.456.